Pentose phosphate pathway in Alsobacter soli

Class: Carbohydrate degradation. Proteins placed by automatic annotation (unreviewed entries).

Sub-pathway: D-ribose 5-phosphate from D-ribulose 5-phosphate (non-oxidative stage)
Step 1 of 1: ribose-5-phosphate isomerase (EC 5.3.1.6). Genes: rpiA (SLNSH_07085, A0A2T1HVP7)
  aldehydo-D-ribose 5-phosphate = D-ribulose 5-phosphate [RHEA:14657]

Sub-pathway: D-glyceraldehyde 3-phosphate and beta-D-fructose 6-phosphate from D-ribose 5-phosphate and D-xylulose 5-phosphate (non-oxidative stage)
Step 2 of 3: transaldolase (EC 2.2.1.2). Genes: tal (SLNSH_16685, A0A2T1HQI2)
  D-sedoheptulose 7-phosphate + D-glyceraldehyde 3-phosphate = D-erythrose 4-phosphate + beta-D-fructose 6-phosphate [RHEA:17053]

Sub-pathway: D-ribulose 5-phosphate from D-glucose 6-phosphate (oxidative stage)
Step 1 of 3: glucose-6-phosphate dehydrogenase (NADP(+)) (EC 1.1.1.49); glucose-6-phosphate dehydrogenase [NAD(P)(+)] (EC 1.1.1.363). Genes: zwf (SLNSH_24195, A0A2T1HL97), zwf (SLNSH_14740, A0A2T1HRF8)
  D-glucose 6-phosphate + NADP(+) = 6-phospho-D-glucono-1,5-lactone + NADPH + H(+) [RHEA:15841]

Not placed at a step:
Other members. Genes: gnd (SLNSH_03630, A0A2T1HXP9)
